Selenocysteinyl-tRNA(Sec) biosynthesis in Streptomyces paludis

Class: Aminoacyl-tRNA biosynthesis. Proteins placed by automatic annotation (unreviewed entries).

Sub-pathway: L-seryl-tRNA(Sec) from L-serine and tRNA(Sec)
Step 1 of 1: serine--tRNA ligase (EC 6.1.1.11). Genes: serS (DVK44_15215, A0A345HQ53)
  tRNA(Sec) + L-serine + ATP = L-seryl-tRNA(Sec) + AMP + diphosphate + H(+) [RHEA:42580]
  tRNA(Ser) + L-serine + ATP = L-seryl-tRNA(Ser) + AMP + diphosphate + H(+) [RHEA:12292]
